Pathway: Styrene degradation - Pseudomonas savastanoi pv. phaseolicola 1448A
KEGG pathway psp00643
Organism: Pseudomonas savastanoi pv. phaseolicola 1448A (Prokaryotes > Bacteria > other Gammaproteobacteria > Pseudomonas)
Genes are placed on KEGG's reference pathway by orthology. The organism may not use every step.
Class: Metabolism > Xenobiotics biodegradation and metabolism

[Reactions]
- Homogentisate => 4-Maleylacetoacetate. Homogentisate + Oxygen <=> 4-Maleylacetoacetate (R02519, EC 1.13.11.5). Catalysed by homogentisate 1,2-dioxygenase: hmgA (PSPPH_3246).
- 4-Maleylacetoacetate <=> 4-Fumarylacetoacetate (R03181, EC 5.2.1.2). Catalysed by maleylacetoacetate isomerase: maiA (PSPPH_3251).
- 4-Fumarylacetoacetate => Fumarate + Acetoacetate. Acetoacetate + Fumarate <=> 4-Fumarylacetoacetate + H2O (R01364, EC 3.7.1.2). Catalysed by fumarylacetoacetase: fahA (PSPPH_3245).
- Acrylic acid => Propenoyl-CoA. Acetyl-CoA + Acrylic acid <=> Acetate + Propenoyl-CoA (R05509, EC 2.8.3.12). Catalysed by glutaconate CoA-transferase, subunit A: catI (PSPPH_4019); glutaconate CoA-transferase, subunit B: catJ (PSPPH_4018).
- Acrylamide => Acrylic acid. Acrylic acid + Ammonia <=> Acrylamide + H2O (R05551, EC 3.5.1.4). Catalysed by amidase: PSPPH_2976.
- 2-Phenylacetamide => Phenylacetic acid. 2-Phenylacetamide + H2O <=> Phenylacetic acid + Ammonia (R02540, EC 3.5.1.4). Catalysed by amidase: PSPPH_2976.
